Shigella flexneri 4c 1205

Carbohydrate-active enzymes of this genome, by CAZy family (locus or protein name [GenBank protein]).
Taxonomy ID: 1617964
Lineage: cellular organisms; Bacteria; Pseudomonadati; Pseudomonadota; Gammaproteobacteria; Enterobacterales; Enterobacteriaceae; Shigella; Shigella flexneri
Glycoside Hydrolases (GH) in 42 proteins; GlycosylTransferases (GT) in 40 proteins; Carbohydrate Esterases (CE) in 4 proteins; Carbohydrate-Binding Modules (CBM) in 8 proteins

GH1
  AD871_21220 [AMN64822.1]
  AD871_16740 [AMN64033.1]
GH2
  AD871_17950 (EbgA) [AMN64243.1]
  AD871_08685 (fragment) [AMN62665.1]
GH3
  AD871_11730 [AMN63181.1]
  AD871_05295 [AMN62103.1]
GH4
  AD871_09535 [AMN62805.1]
  AD871_23415 [AMN65184.1]
GH8
  AD871_20305 [AMN64657.1]
GH13
  AD871_24250 [AMN65334.1]
  AD871_06775 [AMN62348.1]
  AD871_20595 (MalS) [AMN64704.1]
GH23
  AD871_11285 (EmtA) [AMN63106.1]
  AD871_25215 [AMN65736.1]
  AD871_15150 [AMN63766.1]
  AD871_01200 [AMN61403.1]
  AD871_27425 [AMN66118.1]
  AD871_17115 (MltC) [AMN64100.1]
GH23+CBM50+CBM50
  AD871_01055 (MltD) [AMN61377.1]
GH24
  AD871_04025 [AMN61877.1]
GH25
  AD871_05600 [AMN62154.1]
GH31
  AD871_22485 [AMN65033.1]
  AD871_21005 [AMN64783.1]
GH32
  AD871_14160 [AMN63600.1]
GH37
  AD871_11225 (TreA) [AMN63096.1]
  AD871_20235 (TreF) [AMN64648.1]
GH63
  AD871_17970 [AMN64246.1]
GH65
  AD871_10555 [AMN62974.1]
GH73
  AD871_20590 [AMN64703.1]
  AD871_11860 (FlgJ) [AMN63203.1]
GH77
  AD871_19655 (MalQ) [AMN64541.1]
GH102
  AD871_16395 (MltA) [AMN63972.1]
GH103
  AD871_15840 [AMN63875.1]
GH104
  AD871_01735 [AMN61496.1]
GH186
  AD871_12110 (MdoG) [AMN63248.1]
  AD871_07890 (MdoD) [AMN62532.1]
GHnc
  AD871_26305 [AMN65911.1]
  AD871_28360 (fragment) [AMN66308.1]
  AD871_11780 [AMN63190.1]
GT2
  AD871_13665 [AMN63512.1]
  AD871_05760 (fragment) [AMN62183.1]
  AD871_05755 (fragment) [AMN62182.1]
  AD871_05905 (fragment) [AMN65563.1]
  AD871_01875 [AMN61519.1]
  AD871_12105 [AMN65619.1]
  AD871_05885 [AMN62207.1]
  AD871_05880 [AMN62206.1]
  AD871_05900 (fragment) [AMN62210.1]
GT4
  AD871_20845 [AMN64751.1]
  AD871_05840 [AMN62198.1]
  AD871_05810 [AMN62192.1]
  AD871_20870 [AMN64756.1]
  AD871_27970 (fragment) [AMN66203.1]
  AD871_12415 (fragment) [AMN63296.1]
GT5
  AD871_19730 (GlgA) [AMN64556.1]
GT8
  AD871_20860 [AMN64754.1]
  AD871_20850 [AMN64752.1]
GT9
  AD871_20875 [AMN64757.1]
  AD871_20830 [AMN64748.1]
  AD871_20835 [AMN64749.1]
GT19
  AD871_00900 (LpxB) [AMN61352.1]
GT20
  AD871_06940 (fragment) [AMN62376.1]
  AD871_06935 (fragment) [AMN62375.1]
GT26
  AD871_22025 [AMN64960.1]
GT28
  AD871_00465 (MurG) [AMN61269.1]
GT30
  AD871_20890 [AMN64760.1]
GT35
  AD871_19725 [AMN64555.1]
  AD871_19660 [AMN64542.1]
GT51
  AD871_00745 (MrcB) [AMN61322.1]
  AD871_19530 (MrcA) [AMN64517.1]
  AD871_14955 (fragment) [AMN63730.1]
GT56
  AD871_22015 [AMN64958.1]
GT83
  AD871_13680 (ArnT) [AMN63514.1]
GT119
  AD871_03740 [AMN61836.1]
  AD871_00460 [AMN61268.1]
GT120
  AD871_22020 [AMN64959.1]
GT121
  AD871_20840 [AMN64750.1]
GT126
  AD871_05890 [AMN62208.1]
GTnc
  AD871_05770 [AMN62185.1]
CE8
  AD871_13250 [AMN63439.1]
CE9
  AD871_03545 (NagA) [AMN61806.1]
CE11
  AD871_00495 (LpxC) [AMN61275.1]
CEnc
  AD871_24040 [AMN65295.1]
CBM34+GH13
  AD871_02010 [AMN61544.1]
CBM48+GH13
  AD871_19745 [AMN64559.1]
  AD871_19740 [AMN64558.1]
CBM50
  AD871_15645 [AMN63843.1]
  AD871_07385 [AMN62451.1]
  AD871_16620 [AMN64011.1]
  AD871_16070 (NlpD) [AMN63913.1]